UDP-4-deoxy-4-formamido-beta-L-arabinose biosynthesis in Kluyvera genomosp. 2

Class: Nucleotide-sugar biosynthesis. Proteins placed by automatic annotation (unreviewed entries).

Sub-pathway: UDP-4-deoxy-4-formamido-beta-L-arabinose from UDP-alpha-D-glucuronate
Step 1 of 3: UDP-glucuronic acid oxidase (UDP-4-keto-hexauronic acid decarboxylating) (EC 1.1.1.305); UDP-4-amino-4-deoxy-L-arabinose formyltransferase (EC 2.1.2.13). Genes: arnA (C8256_05965, A0A2T2Y5P1)
  UDP-alpha-D-glucuronate + NAD(+) = UDP-beta-L-threo-pentopyranos-4-ulose + CO2 + NADH [RHEA:24702]
  UDP-4-amino-4-deoxy-beta-L-arabinose + (6R)-10-formyltetrahydrofolate = UDP-4-deoxy-4-formamido-beta-L-arabinose + (6S)-5,6,7,8-tetrahydrofolate + H(+) [RHEA:24706]
Step 2 of 3: UDP-4-amino-4-deoxy-L-arabinose aminotransferase (EC 2.6.1.87). Genes: arnB (C8256_05955, A0A2T2Y5R4)
  UDP-4-amino-4-deoxy-beta-L-arabinose + 2-oxoglutarate = UDP-beta-L-threo-pentopyranos-4-ulose + L-glutamate [RHEA:24710]
